Clusters of the STRING functional association network
Organism: Faecalibacterium duncaniae
Each line gives the genes, then the name.

EEU96144.1, EEU96145.1, EEU96146.1, repA-4, EEU96148.1 -> Mixed, incl. HUH conjugative element mobility domain, and Recombinase zinc beta ribbon domain
EEU96149.1, EEU96150.1, EEU96151.1, EEU96152.1, EEU96104.1 -> Mixed, incl. Peroxidase activity, and Helix-turn-helix XRE-family like proteins
EEU97809.1, EEU97810.1, EEU97811.1, EEU97812.1, repA, EEU97814.1 -> Mixed, incl. Plasmid recombination enzyme, and Replication initiator A, N-terminal
gyrA, gyrB, EEU98321.1, recF, EEU98323.1, EEU98326.1, dnaA, rnpA, EEU98330.1, EEU98331.1, EEU98333.1, EEU96588.1, EEU96589.1, EEU95593.1, rex -> Mixed, incl. DNA topoisomerase, type IIA-like domain superfamily, and KH domain
EEU95798.1, repA-5, EEU95800.1, EEU95801.1, EEU95802.1, EEU95803.1, EEU95805.1 -> Mixed, incl. Response to glycoside, and HUH conjugative element mobility domain
gyrA, gyrB, EEU98321.1, recF, EEU98323.1, EEU98326.1, dnaA -> Mixed, incl. DNA topoisomerase, type IIA-like domain superfamily, and DNA replication initiation
EEU97822.1, EEU97823.1, EEU97824.1, EEU97825.1, EEU97826.1, EEU97827.1 -> Mixed, incl. HUH conjugative element mobility domain, and RNA polymerase sigma-70
EEU97793.1, EEU97794.1, EEU95380.1, EEU95381.1, EEU95382.1 -> Mixed, incl. Alginate O-acetyltransferase AlgI, and Resolvase, N terminal domain
EEU98271.1, EEU98272.1, EEU98273.1, EEU97526.1, EEU97527.1, EEU97528.1, EEU97064.1, EEU97065.1, EEU96879.1, EEU96880.1, EEU96881.1, EEU96882.1, EEU96883.1, EEU96884.1, EEU96885.1, EEU96886.1, EEU96887.1, EEU96888.1, EEU96889.1, EEU96890.1, EEU96311.1, EEU96312.1, EEU96313.1, EEU96314.1, EEU96315.1, EEU96316.1, EEU96317.1, EEU96318.1, EEU96319.1, EEU96320.1, EEU96321.1, EEU96322.1, EEU96323.1, EEU96324.1, EEU96325.1, EEU96326.1, tnpX-2, EEU95853.1, EEU95854.1, EEU95855.1, EEU95856.1, EEU95857.1, EEU95269.1, EEU95270.1, EEU95271.1, EEU95272.1, EEU95273.1, EEU95124.1, EEU95125.1, EEU95147.1, EEU95148.1, EEU95149.1, EEU95150.1, EEU94896.1, EEU94893.1 -> Mixed, incl. Exodeoxyribonuclease V complex, and Bacterial mobilisation protein (MobC)
EEU98271.1, EEU98272.1, EEU98273.1, EEU97526.1, EEU97527.1, EEU97528.1, EEU97064.1, EEU97065.1, EEU96879.1, EEU96880.1, EEU96881.1, EEU96882.1, EEU96883.1, EEU96884.1, EEU96885.1, EEU96886.1, EEU96887.1, EEU96888.1, EEU96889.1, EEU96890.1, EEU96311.1, EEU96312.1, EEU96313.1, EEU96315.1, EEU96316.1, EEU96317.1, EEU96319.1, EEU96320.1, EEU96322.1, tnpX-2, EEU95853.1, EEU95854.1, EEU95855.1, EEU95856.1, EEU95857.1, EEU95269.1, EEU95270.1, EEU95271.1, EEU95272.1, EEU95273.1, EEU95124.1, EEU95125.1, EEU95147.1, EEU95148.1, EEU95149.1, EEU95150.1, EEU94896.1, EEU94893.1 -> Mixed, incl. Exodeoxyribonuclease V complex, and Bacterial mobilisation protein (MobC)
EEU98271.1, EEU98272.1, EEU98273.1, EEU97526.1, EEU97527.1, EEU97528.1, EEU97064.1, EEU97065.1, EEU96879.1, EEU96880.1, EEU96883.1, EEU96884.1, EEU96886.1, EEU96887.1, EEU96888.1, EEU96889.1, EEU96890.1, EEU96311.1, EEU96312.1, EEU96313.1, EEU96315.1, EEU96316.1, EEU96317.1, EEU96319.1, EEU96320.1, EEU96322.1, tnpX-2, EEU95853.1, EEU95854.1, EEU95855.1, EEU95856.1, EEU95857.1, EEU95269.1, EEU95270.1, EEU95271.1, EEU95272.1, EEU95273.1, EEU95124.1, EEU95125.1, EEU94896.1, EEU94893.1 -> Mixed, incl. Exodeoxyribonuclease V complex, and Bacterial mobilisation protein (MobC)
EEU98271.1, EEU98272.1, EEU98273.1, EEU97526.1, EEU97527.1, EEU97528.1, EEU97064.1, EEU97065.1, EEU96879.1, EEU96880.1, EEU96883.1, EEU96884.1, EEU96311.1, EEU96312.1, EEU96313.1, EEU96315.1, EEU96316.1, EEU96317.1, EEU96319.1, EEU96320.1, EEU96322.1, tnpX-2, EEU95853.1, EEU95854.1, EEU95855.1, EEU95856.1, EEU95857.1, EEU95269.1, EEU95270.1, EEU95271.1, EEU95272.1, EEU95273.1, EEU95124.1, EEU95125.1, EEU94896.1, EEU94893.1 -> Mixed, incl. Exodeoxyribonuclease V complex, and Bacterial mobilisation protein (MobC)
EEU98271.1, EEU98272.1, EEU98273.1, EEU97526.1, EEU97527.1, EEU97528.1, EEU97064.1, EEU97065.1, EEU96879.1, EEU96880.1, EEU96883.1, EEU96884.1, EEU96315.1, EEU96316.1, EEU96317.1, EEU96319.1, EEU96320.1, EEU96322.1, tnpX-2, EEU95269.1, EEU95270.1, EEU95271.1, EEU95272.1, EEU95273.1, EEU95124.1, EEU95125.1, EEU94896.1, EEU94893.1 -> Mixed, incl. Exodeoxyribonuclease V complex, and DNA strand elongation
EEU98271.1, EEU98272.1, EEU98273.1, EEU97064.1, EEU97065.1, EEU96879.1, EEU96880.1, EEU96883.1, EEU96884.1, EEU96315.1, EEU96316.1, EEU96317.1, EEU96319.1, EEU96320.1, EEU96322.1, tnpX-2, EEU94896.1, EEU94893.1 -> Mixed, incl. DNA strand elongation, and Phage replisome organiser, N-terminal domain
EEU97064.1, EEU97065.1, EEU96879.1, EEU96880.1, EEU96883.1, EEU96884.1, EEU96315.1, EEU96316.1, EEU96317.1, EEU96319.1, EEU96320.1, EEU96322.1 -> Mixed, incl. DNA strand elongation, and Phage replisome organiser, N-terminal domain
EEU97064.1, EEU97065.1, EEU96879.1, EEU96880.1, EEU96883.1, EEU96884.1 -> Mixed, incl. DNA strand elongation, and Phage replisome organiser, N-terminal domain
EEU96315.1, EEU96316.1, EEU96317.1, EEU96319.1, EEU96320.1 -> Mixed, incl. Phage replisome organiser, N-terminal domain, and IstB-like ATP-binding protein
EEU95271.1, EEU95272.1, EEU95273.1, EEU95124.1, EEU95125.1 -> Mixed, incl. Methyltransferase complex, and Bacterial mobilisation
EEU95853.1, EEU95854.1, EEU95855.1, EEU95856.1, EEU95857.1 -> Mixed, incl. Methyltransferase complex, and Endonuclease relaxase, MobA/VirD2
EEU96886.1, EEU96887.1, EEU96888.1, EEU96889.1, EEU96890.1 -> Putative zinc-finger, and Sigma-70, region 4
EEU96314.1, EEU96318.1, EEU96321.1, EEU96323.1, EEU96324.1, EEU96325.1, EEU96326.1 -> Mixed, incl. Zinc-ribbon domain, and Sigma-70, region 4
EEU96364.1, EEU96365.1, EEU96366.1, EEU96367.1, EEU96368.1, EEU96371.1, EEU96372.1, EEU96373.1, EEU96374.1, EEU96375.1, EEU96419.1, EEU96420.1, EEU96421.1 -> Mixed, incl. RNA polymerase sigma factor 70, region 4 type 2, and Phage replisome organiser, N-terminal domain
EEU96371.1, EEU96372.1, EEU96373.1, EEU96374.1, EEU96375.1 -> RNA polymerase sigma factor 70, region 4 type 2, and Protein of unknown function (DUF3847)
rnpA, EEU98330.1, EEU98331.1, EEU98333.1, EEU95593.1, rex -> Mixed, incl. KH domain, and Protein carrier chaperone
EEU96364.1, EEU96365.1, EEU96366.1, EEU96367.1, EEU96368.1 -> Mixed, incl. Phage replisome organiser, N-terminal domain, and Transposon-encoded protein TnpW
EEU97578.1, EEU95152.1, EEU95155.1, EEU95158.1, EEU95159.1, EEU95160.1, EEU95161.1, EEU95162.1, EEU95163.1, EEU95164.1, EEU95165.1, EEU95166.1, EEU95167.1, EEU95168.1, EEU95169.1, EEU95120.1, EEU95121.1, EEU95122.1 -> Mostly uncharacterized, incl. Sister chromatid cohesion, and ParB/Sulfiredoxin superfamily
EEU95158.1, EEU95159.1, EEU95160.1, EEU95161.1, EEU95162.1, EEU95164.1 -> Uncharacterized
EEU95167.1, EEU95168.1, EEU95169.1, EEU95120.1, EEU95121.1 -> ParB/Sulfiredoxin superfamily, and Exodeoxyribonuclease V complex
EEU98263.1, EEU98264.1, EEU98265.1, EEU98266.1, EEU98267.1, EEU98268.1, EEU98269.1, EEU98270.1, EEU98274.1, EEU98275.1 -> Mixed, incl. DNA replication, synthesis of RNA primer, and NAD+ nucleosidase activity
EEU98263.1, EEU98264.1, EEU98265.1, EEU98266.1, EEU98267.1 -> Mixed, incl. NAD+ nucleosidase activity, and Helicase/UvrB, N-terminal
EEU98163.1, EEU98164.1, EEU98165.1, EEU98276.1, EEU98277.1, EEU98278.1, EEU97820.1, EEU97821.1, EEU97934.1, EEU97935.1, EEU97936.1, EEU97937.1, EEU97938.1, EEU97487.1, EEU97488.1, EEU97489.1, EEU97490.1, EEU97491.1, EEU97492.1, EEU97493.1, EEU97494.1, EEU97495.1, EEU97496.1, EEU97235.1, EEU97167.1, EEU97168.1, EEU97169.1, EEU97170.1, EEU97171.1, EEU96616.1, EEU96617.1, EEU96618.1, EEU96619.1, EEU96524.1, EEU96525.1, EEU96526.1, EEU96527.1, EEU96528.1, EEU96529.1, EEU96530.1, EEU96531.1 -> Mixed, incl. DNA integration, and Helix-turn-helix domain, group 17
EEU98163.1, EEU98164.1, EEU98165.1, EEU98276.1, EEU98277.1, EEU98278.1, EEU97934.1, EEU97935.1, EEU97936.1, EEU97937.1, EEU97938.1, EEU97487.1, EEU97488.1, EEU97489.1, EEU97490.1, EEU97491.1, EEU97492.1, EEU97493.1, EEU97494.1, EEU97495.1, EEU97496.1, EEU97235.1, EEU97167.1, EEU97168.1, EEU97169.1, EEU97170.1, EEU97171.1, EEU96616.1, EEU96617.1, EEU96618.1, EEU96619.1 -> Mixed, incl. Pfam phage integrase family, and Helix-turn-helix domain, group 17
EEU98163.1, EEU98164.1, EEU98165.1, EEU98276.1, EEU98277.1, EEU98278.1, EEU97934.1, EEU97935.1, EEU97936.1, EEU97937.1, EEU97938.1, EEU97235.1, EEU97167.1, EEU97168.1, EEU97169.1, EEU97170.1, EEU97171.1 -> Mixed, incl. Pfam phage integrase family, and Fido domain
EEU98276.1, EEU98277.1, EEU98278.1, EEU97167.1, EEU97168.1, EEU97169.1, EEU97170.1, EEU97171.1 -> Mixed, incl. Fido domain, and Hydroxylamine reductase activity
EEU97934.1, EEU97935.1, EEU97936.1, EEU97937.1, EEU97938.1 -> Integrase, SAM-like, N-terminal, and Putative DNA-binding domain superfamily
EEU98214.1, mraW, EEU96241.1, EEU96068.1, EEU96069.1, ybeY, era, recO, EEU96075.1, EEU95837.1, truA -> Mixed, incl. Ribosome biogenesis, and tRNA pseudouridine synthesis
EEU97491.1, EEU97492.1, EEU97493.1, EEU97494.1, EEU97495.1, EEU97496.1 -> Mixed, incl. Protein of unknown function DUF6551, and mRNA interferase PemK-like
EEU96068.1, EEU96069.1, ybeY, era, recO -> Mixed, incl. K Homology domain, type 2, and Vitamin B6 metabolism
EEU96526.1, EEU96527.1, EEU96528.1, EEU96529.1, EEU96530.1, EEU96531.1 -> Mixed, incl. Helix-turn-helix domain, and IMP dehydrogenase / GMP reductase domain
EEU98257.1, EEU98258.1, EEU98260.1, EEU98261.1, EEU98262.1, EEU97802.1, EEU97803.1, EEU97804.1, EEU97805.1, EEU97806.1, EEU97807.1, EEU97808.1, EEU97769.1, EEU97770.1, EEU97771.1, EEU97774.1, EEU97776.1, EEU97777.1, EEU97571.1, EEU97572.1, EEU97275.1, EEU96986.1, EEU96620.1, EEU96369.1, EEU96370.1, EEU96092.1, EEU95982.1, EEU95983.1, EEU95946.1, EEU95947.1, EEU95876.1, EEU95877.1, EEU95370.1, EEU95371.1, EEU95372.1, EEU95146.1, EEU94965.1, EEU94966.1 -> Mixed, incl. Toxin-antitoxin complex, and ParE toxin of type II toxin-antitoxin system, parDE
